MapMan bin: Redox homeostasis > thiol-based redox regulation > thioredoxin reductase activities > ferredoxin-dependent thioredoxin reductase (FTR) complex > subunit beta
Species: Ceratophyllum demersum
Database: MapMan bin assignment (PLAZA 5.0)
Identifier: 10.4.1.2.2
Parent bin: Redox homeostasis > thiol-based redox regulation > thioredoxin reductase activities > ferredoxin-dependent thioredoxin reductase (FTR) complex

Genes assigned to this bin (1):
- CDE04G0448
